AGORA2 Clostridioides difficile ERR2221225: Valine, leucine, and isoleucine metabolism
Organism: Clostridioides difficile ERR2221225
31 reactions and 13 genes.

1. (R)-2,3-Dihydroxy-3-methylpentanoate:NADP+ oxidoreductase (23DHMPO), EC 1.1.1.86
   (R)-2,3-Dihydroxy-3-methylpentanoate + NADP+ <-> (R)-3-Hydroxy-3-methyl-2-oxopentanoate + H+ + NADPH  (cytosol)
   Genes: ERR2221225.contigs.RAST.CDS.584

2. (S)-2-Aceto-2-hydroxybutanoate isomerase (2AHBUTI), EC 1.1.1.86, 5.4.99.3
   (S)-2-Aceto-2-hydroxybutanoate <-> (R)-3-Hydroxy-3-methyl-2-oxopentanoate  (cytosol)
   Genes: ERR2221225.contigs.RAST.CDS.584

3. 3-hydroxyisobutyryl-CoA hydrolase (3HBCOAHL), EC 3.1.2.4
   (S)-3-Hydroxyisobutyryl-CoA + H2O -> 3-hydroxy-2-methylpropanoate + CoA + H+  (cytosol)

4. 3-hydroxyisobutyrate dehydrogenase (HIBDkt), EC 1.1.1.31
   3-hydroxy-2-methylpropanoate + NAD+ -> H+ + (S)-Methylmalonate semialdehyde + NADH  (cytosol)

5. (S)-Methylmalonate semialdehyde:NAD+ oxidoreductase (CoA-propanoylating) (MMTSAO), EC 1.2.1.27
   CoA + (S)-Methylmalonate semialdehyde + NAD+ -> CO2 + NADH + Propanoyl-CoA  (cytosol)

6. dihydroxy-acid dehydratase (2,3-dihydroxy-3-methylbutanoate) (DHAD1), EC 4.2.1.9
   (R)-2,3-Dihydroxy-3-methylbutanoate -> 3-methyl-2-oxobutanoate + H2O  (cytosol)
   Genes: ERR2221225.contigs.RAST.CDS.2716

7. 3-methyl-2-oxobutanoate synthase (3MOBS), EC 2.3.3.13, 4.1.3.12
   3-Carboxy-3-hydroxy-4-methylpentanoate + CoA + H+ <-> 3-methyl-2-oxobutanoate + Acetyl-CoA + H2O  (cytosol)
   Genes: ERR2221225.contigs.RAST.CDS.851

8. 2-oxoisovalerate dehydrogenase (acylating; 3-methyl-2-oxobutanoate) (OIVD2), EC 1.2.1.25
   3-methyl-2-oxobutanoate + CoA + NAD+ -> CO2 + isobutyryl-CoA(4-) + NADH  (cytosol)

9. acyl-CoA dehydrogenase (Isobutiryl-CoA) (ACOADH2), EC 1.3.8.1
   2 isobutyryl-CoA(4-) + O2 -> 2 2-Methylprop-2-enoyl-CoA + 2 H2O  (cytosol)
   Genes: ERR2221225.contigs.RAST.CDS.1493 or ERR2221225.contigs.RAST.CDS.746 or ERR2221225.contigs.RAST.CDS.1267

10. Valine Transaminase (VALTA), EC 2.6.1.42, 2.6.1.6
   2-Oxoglutarate + L-valine <-> 3-methyl-2-oxobutanoate + L-glutamate  (cytosol)

11. Isoleucine Transaminase (ILETA), EC 2.6.1.42
   2-Oxoglutarate + L-isoleucine <-> 3-methyl-2-oxopentanoate + L-glutamate  (cytosol)

12. 2-oxoisovalerate dehydrogenase (acylating; 3-methyl-2-oxopentanoate) (OIVD3), EC 1.2.1.25
   3-methyl-2-oxopentanoate + CoA + NAD+ -> 2-methylbutanoyl-CoA(4-) + CO2 + NADH  (cytosol)

13. (S)-2-methylbutanoyl-coa[c]:acceptor 2,3-oxidoreductase (2MECOAOX), EC 1.3.8.1, 1.3.8.7, 1.3.99.12
   2-methylbutanoyl-CoA(4-) + FAD <-> 2-methylcrotonoyl-CoA(4-) + FADH2  (cytosol)

14. (S)-2-methylbutanoyl-CoA:oxygen 2,3-oxidoreductase (ACOAD20), EC 1.3.8.1
   2 2-methylbutanoyl-CoA(4-) + O2 -> 2 2-methylcrotonoyl-CoA(4-) + 2 H2O  (cytosol)
   Genes: ERR2221225.contigs.RAST.CDS.1267 or ERR2221225.contigs.RAST.CDS.746 or ERR2221225.contigs.RAST.CDS.1493

15. Leucine Transaminase (LEUTA), EC 2.6.1.42, 2.6.1.6, 2.6.1.67
   2-Oxoglutarate + L-leucine <-> 4-methyl-2-oxopentanoate + L-glutamate  (cytosol)

16. 2-oxoisovalerate dehydrogenase (acylating; 4-methyl-2-oxopentaoate) (OIVD1r), EC 1.2.1.25
   4-methyl-2-oxopentanoate + CoA + NAD+ <-> CO2 + Isovaleryl-CoA + NADH  (cytosol)

17. Dihydroxy-acid dehydratase (2,3-dihydroxy-3-methylpentanoate) (DHAD2), EC 4.2.1.9
   (R)-2,3-Dihydroxy-3-methylpentanoate -> 3-methyl-2-oxopentanoate + H2O  (cytosol)
   Genes: ERR2221225.contigs.RAST.CDS.2716

18. 3-isopropylmalate dehydrogenase (EC 1.1.1.85) (IPMDr)
   3-Carboxy-2-hydroxy-4-methylpentanoate + NAD+ <-> 3-Carboxy-4-methyl-2-oxopentanoate + H+ + NADH  (cytosol)
   Genes: ERR2221225.contigs.RAST.CDS.854

19. 3-isopropylmalate dehydratase (IPPMIa), EC 4.2.1.33
   3-Carboxy-2-hydroxy-4-methylpentanoate <-> 2-Isopropylmaleate + H2O  (cytosol)
   Genes: ERR2221225.contigs.RAST.CDS.853 or ERR2221225.contigs.RAST.CDS.852 or (ERR2221225.contigs.RAST.CDS.852 and ERR2221225.contigs.RAST.CDS.853)

20. 2-isopropylmalate hydratase (IPPMIb), EC 4.2.1.33
   2-Isopropylmaleate + H2O <-> 3-Carboxy-3-hydroxy-4-methylpentanoate  (cytosol)
   Genes: ERR2221225.contigs.RAST.CDS.853 or ERR2221225.contigs.RAST.CDS.852 or (ERR2221225.contigs.RAST.CDS.853 and ERR2221225.contigs.RAST.CDS.852)

21. ketol-acid reductoisomerase (2,3-dihydroxy-3-methylbutanoate) (KARA1), EC 1.1.1.86
   (R)-2,3-Dihydroxy-3-methylbutanoate + NADP+ <-> (S)-2-Acetolactate + H+ + NADPH  (cytosol)
   Genes: ERR2221225.contigs.RAST.CDS.584

22. 2-Acetolactate pyruvate-lyase (carboxylating) (ACLS_b), EC 2.2.1.6
   (S)-2-Acetolactate + Thiamine diphosphate <-> Hydroxy ethyl Thiamin diphosphate + Pyruvate  (cytosol)
   Genes: ERR2221225.contigs.RAST.CDS.583 and unknown gene

23. (S)-2-Aceto-2-hydroxybutanoate pyruvate-lyase (carboxylating) (ACHBPL), EC 2.2.1.6
   2-Oxobutanoate + Hydroxy ethyl Thiamin diphosphate <-> (S)-2-Aceto-2-hydroxybutanoate + Thiamine diphosphate  (cytosol)
   Genes: unknown gene and ERR2221225.contigs.RAST.CDS.583

24. pyruvatethiamin diphosphate acetaldehydetransferase (ACLS_a), EC 2.2.1.6
   H+ + Pyruvate + Thiamine diphosphate -> CO2 + Hydroxy ethyl Thiamin diphosphate  (cytosol)
   Genes: ERR2221225.contigs.RAST.CDS.583 and unknown gene

25. (S)-2-Acetolactate isomerase (ALACI), EC 5.4.99.3, 1.1.1.86
   (S)-2-Acetolactate <-> 2-Oxo-3-hydroxyisovalerate  (cytosol)
   Genes: ERR2221225.contigs.RAST.CDS.584

26. ketol-acid reductoisomerase (2,3-dihydroxy-3-methylbutanoate) (KARA3), EC 1.1.1.86
   (R)-2,3-Dihydroxy-3-methylbutanoate + NADP+ <-> 2-Oxo-3-hydroxyisovalerate + H+ + NADPH  (cytosol)
   Genes: ERR2221225.contigs.RAST.CDS.584

27. Leucine oxidation by gut bacteria (LEUO)
   2 H2O + 3 L-leucine -> CO2 + 2 Isocaproate + Isovalerate, 3-Methylbutanoate + 3 Ammonium  (cytosol)

28. L-leucine:NAD+ oxidoreductase(deaminating) irreversible (LLEUD)
   H2O + L-leucine + NAD+ -> 4-methyl-2-oxopentanoate + H+ + NADH + Ammonium  (cytosol)

29. 2-Methylacetyl-CoA thiolase (MACCOAT), EC 2.3.1.16
   2-methylacetoacetyl-CoA(4-) + CoA -> Acetyl-CoA + Propanoyl-CoA  (cytosol)
   Genes: ERR2221225.contigs.RAST.CDS.2983

30. 3-oxoacid CoA-transferase (Succinyl-CoA: acetoacetate) (OCOAT1r), EC 2.8.3.5
   Acetoacetate + Succinyl-CoA <-> Acetoacetyl-CoA + Succinate  (cytosol)
   Genes: ERR2221225.contigs.RAST.CDS.3313 and ERR2221225.contigs.RAST.CDS.3312

31. Valine oxidation by gut bacteria (VALO)
   4 H2O + 5 L-valine -> CO2 + H+ + 6 Isobutyrate, 2-Methylpropanoate + 5 Ammonium  (cytosol)